Multi-process regulation > calcium-dependent signalling > calcium sensor (CaM)
Brachypodium distachyon, MapMan bin assignment (PLAZA 5.0)

Identifier: 27.7.1
Parent bin: Multi-process regulation > calcium-dependent signalling

Genes assigned to this bin (6):
LOC100823033, LOC100823371, LOC100823858, LOC100837560, LOC100839997, LOC100845728
